Lipoate biosynthesis in Geobacillus kaustophilus HTA426

Genome GCF_000009785.1 (Bacilli); 2 of 3 orthologous groups present.

- LipA, Lipoate synthase (COG0320; EC 2.8.1.8): GK_RS15260 (WP_013144325.1, 298 aa)
- LplA, Lipoate-protein ligase A (COG0095; EC 6.3.1.20): GK_RS12470 (WP_011231902.1, 278 aa), GK_RS17430 (WP_011232881.1, 283 aa)
Not found in this genome: LipB (COG0321)
